A KEGG organism pathway
Organism: Tsukamurella pulmonis (Prokaryotes > Bacteria > Actinomycetota > Tsukamurella)
Genes are placed on KEGG's reference pathway by orthology. The organism may not use every step.

## Genes
  mpa (TPB0596_24290): proteasome-associated ATPase [K13527]
  psmA (TPB0596_24190): proteasome subunit alpha [K03432; EC 3.4.25.1]
  prcB (TPB0596_24200): proteasome subunit beta [K03433; EC 3.4.25.1]

This pathway is Proteasome - Tsukamurella pulmonis.
KEGG pathway tpul03050
Class: Genetic Information Processing > Folding, sorting and degradation
